Organism: Pseudobacter ginsenosidimutans. Proteins placed by automatic annotation (unreviewed entries).

Sub-pathway: 2-dehydro-3-deoxy-D-gluconate from pectin
Step 1 of 5: pectinesterase (EC 3.1.1.11). Genes: EV199_5045 (A0A4Q7MLA3), EV199_0612 (A0A4Q7MZP2)
  [(1->4)-alpha-D-galacturonosyl methyl ester](n) + n H2O = [(1->4)-alpha-D-galacturonosyl](n) + n methanol + n H(+) [RHEA:22380]
Step 4 of 5: 5-dehydro-4-deoxy-D-glucuronate isomerase (EC 5.3.1.17). Genes: kduI (EV199_5803, A0A4Q7MF82)
  5-dehydro-4-deoxy-D-glucuronate = 3-deoxy-D-glycero-2,5-hexodiulosonate [RHEA:23896]

Pathway: pectin degradation (glycan metabolism) in Pseudobacter ginsenosidimutans.
